GMP biosynthesis in Corythaixoides concolor

Class: Purine metabolism. Proteins placed by automatic annotation (unreviewed entries).

Sub-pathway: GMP from XMP (L-Gln route)
Step 1 of 1: GMP synthase (glutamine-hydrolyzing) (EC 6.3.5.2). Genes: Gmps (CORCON_R00812, A0A7L0FHQ6)
  XMP + L-glutamine + ATP + H2O = GMP + L-glutamate + AMP + diphosphate + 2 H(+) [RHEA:11680]
